EMBL GEMs Nocardia seriolae EM150506: Tyrosine, Tryptophan, and Phenylalanine Metabolism
Organism: Nocardia seriolae EM150506
21 reactions and 25 genes.
The model file names no subsystems; reactions are grouped by the subsystem or pathway that their identifiers have in BiGG, VMH, KEGG or MetaCyc, so a group may be only a fragment of its pathway.

1. 3-deoxy-D-arabino-heptulosonate 7-phosphate synthetase, EC 2.5.1.54
   D-Erythrose 4-phosphate + H2O + Phosphoenolpyruvate -> 2-Dehydro-3-deoxy-D-arabino-heptonate 7-phosphate + Phosphate  (cytosol)
   Genes: ABD336_RS23795 or ABD336_RS15280

2. 3-dehydroquinate synthase, EC 4.2.3.4
   2-Dehydro-3-deoxy-D-arabino-heptonate 7-phosphate -> 3-Dehydroquinate + Phosphate  (cytosol)
   Genes: aroB or WP_045438098.1 or ABD336_RS28455

3. 3-dehydroquinate dehydratase, irreversible, EC 4.2.1.10
   3-Dehydroquinate -> 3-Dehydroshikimate + H2O  (cytosol)
   Genes: aroQ

4. Shikimate dehydrogenase, EC 1.1.1.282
   3-Dehydroshikimate + H+ + NADPH <-> NADP+ + Shikimate  (cytosol)
   Genes: WP_081985779.1

5. Shikimate kinase, EC 2.7.1.71
   ATP + Shikimate -> ADP + H+ + Shikimate 5-phosphate  (cytosol)
   Genes: WP_082062574.1

6. 3-phosphoshikimate 1-carboxyvinyltransferase, EC 2.5.1.19
   Phosphoenolpyruvate + Shikimate 5-phosphate <-> 5-O-(1-Carboxyvinyl)-3-phosphoshikimate + Phosphate  (cytosol)
   Genes: aroA

7. Chorismate synthase, EC 4.2.3.5
   5-O-(1-Carboxyvinyl)-3-phosphoshikimate -> Chorismate + Phosphate  (cytosol)
   Genes: WP_071811827.1

8. Anthranilate synthase, EC 4.1.3.27
   Chorismate + L-Glutamine -> Anthranilate + L-Glutamate + H+ + Pyruvate  (cytosol)
   Genes: ABD336_RS34555 or ABD336_RS33470

9. Anthranilate phosphoribosyltransferase, EC 2.4.2.18
   Anthranilate + 5-Phospho-alpha-D-ribose 1-diphosphate -> Diphosphate + N-(5-Phospho-D-ribosyl)anthranilate  (cytosol)
   Genes: trpD

10. Phosphoribosylanthranilate isomerase (irreversible), EC 5.3.1.24
   N-(5-Phospho-D-ribosyl)anthranilate -> 1-(2-Carboxyphenylamino)-1-deoxy-D-ribulose 5-phosphate  (cytosol)
   Genes: priA or trpF

11. Indole-3-glycerol-phosphate synthase, EC 4.1.1.48
   1-(2-Carboxyphenylamino)-1-deoxy-D-ribulose 5-phosphate + H+ -> C'-(3-Indolyl)-glycerol 3-phosphate + CO2 + H2O  (cytosol)
   Genes: trpC

12. Tryptophan synthase (indoleglycerol phosphate), EC 4.2.1.20
   C'-(3-Indolyl)-glycerol 3-phosphate + L-Serine -> Glyceraldehyde 3-phosphate + H2O + L-Tryptophan  (cytosol)
   Genes: trpB and trpA

13. Tryptophan synthase (indoleglycerol phosphate), EC 4.2.1.20
   C'-(3-Indolyl)-glycerol 3-phosphate -> Glyceraldehyde 3-phosphate + Indole  (cytosol)
   Genes: trpB and trpA

14. Tryptophan synthase (indole), EC 4.2.1.20
   Indole + L-Serine -> H2O + L-Tryptophan  (cytosol)
   Genes: ABD336_RS18415 or (trpB and trpA)

15. Phenylalanine transaminase, EC 2.6.1.9
   2-Oxoglutarate + L-Phenylalanine <-> L-Glutamate + Phenylpyruvate  (cytosol)
   Genes: yczR or WP_071344736.1

16. Tyrosine transaminase, EC 2.6.1.1, 2.6.1.5, 2.6.1.57
   2-Oxoglutarate + L-Tyrosine <-> 3-(4-Hydroxyphenyl)pyruvate + L-Glutamate  (cytosol)
   Genes: yczR

17. Indolepyruvate ferredoxin oxidoreductase (phenylpyvurate)
   CoA + Phenylpyruvate + Ferredoxin (oxidized form 4:2) <-> CO2 + H+ + Phenylacetyl-CoA + Ferredoxin (reduced form 4:2)  (cytosol)

18. Chorismate mutase, EC 5.4.99.5
   Chorismate -> Prephenate  (cytosol)
   Genes: WP_081985812.1

19. Prephenate dehydrogenase, EC 1.3.1.12
   NAD+ + Prephenate -> 3-(4-Hydroxyphenyl)pyruvate + CO2 + NADH  (cytosol)
   Genes: ABD336_RS12025

20. Prephenate dehydratase, EC 4.2.1.91
   H+ + Prephenate -> CO2 + H2O + Phenylpyruvate  (cytosol)
   Genes: WP_071343420.1

21. Indole 3 pyruvate decarboxylase, EC 4.1.1.74
   H+ + Indolepyruvate <-> CO2 + Indole 3 acetaldehyde  (cytosol)
   Genes: ABD336_RS22345